EMBL GEMs Prochlorococcus marinus subsp marinus str CCMP1375 CCMP1375 SS120: Methylglyoxal Metabolism
Organism: Prochlorococcus marinus subsp marinus str CCMP1375 CCMP1375 SS120
3 reactions and 2 genes.
The model file names no subsystems; reactions are grouped by the subsystem or pathway that their identifiers have in BiGG, VMH, KEGG or MetaCyc, so a group may be only a fragment of its pathway.

1. Methylglyoxal synthase (MGSA), EC 4.2.3.3
   Dihydroxyacetone phosphate => Methylglyoxal + Phosphate  (cytosol)
   Genes: none (spontaneous)

2. Lactoylglutathione lyase (LGTHL), EC 4.4.1.5
   Reduced glutathione + Methylglyoxal => (R)-S-Lactoylglutathione  (cytosol)
   Genes: NP_874628.1

3. Hydroxyacylglutathione hydrolase (GLYOX), EC 3.1.2.6
   H2O + (R)-S-Lactoylglutathione => Reduced glutathione + H+ + D-Lactate  (cytosol)
   Genes: NP_874954.1

Genes: NP_874954.1, NP_874628.1